Urate degradation in Arthrobacter crystallopoietes BAB-32

Class: Purine metabolism. Proteins placed by automatic annotation (unreviewed entries).

Sub-pathway: (S)-allantoin from urate
Step 1 of 3: factor independent urate hydroxylase (EC 1.7.3.3). Genes: D477_000395 (N1VD18)
  urate + O2 + H2O = 5-hydroxyisourate + H2O2 [RHEA:21368]
